Saccharomyces_eubayanus (Yeast-Species-GEMs, models): Peroxisome
Organism: Saccharomyces eubayanus
92 reactions and 22 genes.

1. acetyl-CoA C-acyltransferase (palmitoyl-CoA) (r_0100), EC 2.3.1.16
   3-oxooctadecanoyl-CoA + CoA -> acetyl-CoA + palmitoyl-CoA  (peroxisome)
   Genes: A0A0L8RH01_SACEU

2. carnitine O-acetyltransferase (r_0253), EC 2.3.1.7
   (R)-carnitine + acetyl-CoA -> CoA + O-acetylcarnitine  (peroxisome)
   Genes: A0A0L8RCX7_SACEU

3. acyl-CoA oxidase (hexadecanoyl-CoA) (r_0123), EC 1.3.3.6
   oxygen + palmitoyl-CoA -> hexadec-2-enoyl-CoA + hydrogen peroxide  (peroxisome)
   Genes: A0A0L8RJI5_SACEU

4. fatty-acid--CoA ligase (hexadecanoate) (r_0402), EC 6.2.1.3
   ATP + CoA + palmitate <-> AMP + diphosphate + palmitoyl-CoA  (peroxisome)
   Genes: A0A0L8RKI1_SACEU

5. acetyl-CoA C-acyltransferase (tetracosanoyl-CoA) (r_0101), EC 2.3.1.16
   3-oxohexacosanoyl-CoA + CoA -> acetyl-CoA + tetracosanoyl-CoA  (peroxisome)
   Genes: A0A0L8RH01_SACEU

6. acyl-CoA oxidase (tetracosanoyl-CoA) (r_2241), EC 1.3.3.6
   oxygen + tetracosanoyl-CoA -> hydrogen peroxide + trans-tetracos-2-enoyl-CoA  (peroxisome)
   Genes: A0A0L8RJI5_SACEU

7. acetyl-CoA C-acyltransferase (myristoyl-CoA) (r_0102), EC 2.3.1.16
   3-oxopalmitoyl-CoA + CoA -> acetyl-CoA + myristoyl-CoA  (peroxisome)
   Genes: A0A0L8RH01_SACEU

8. acyl-CoA oxidase (tetradecanoyl-CoA) (r_0125), EC 1.3.3.6
   myristoyl-CoA + oxygen -> hydrogen peroxide + trans-tetradec-2-enoyl-CoA  (peroxisome)
   Genes: A0A0L8RJI5_SACEU

9. fatty-acid--CoA ligase (tetradecanoate) (r_0412), EC 6.2.1.3
   ATP + CoA + myristate <-> AMP + diphosphate + myristoyl-CoA  (peroxisome)
   Genes: A0A0L8RKI1_SACEU

10. acetyl-CoA C-acyltransferase (lauroyl-CoA) (r_0105), EC 2.3.1.16
   3-oxotetradecanoyl-CoA + CoA -> acetyl-CoA + lauroyl-CoA  (peroxisome)
   Genes: A0A0L8RH01_SACEU

11. acyl-CoA oxidase (dodecanoyl-CoA) (r_0121), EC 1.3.3.6
   lauroyl-CoA + oxygen -> hydrogen peroxide + trans-dodec-2-enoyl-CoA  (peroxisome)
   Genes: A0A0L8RJI5_SACEU

12. fatty-acid--CoA ligase (dodecanoate) (r_0400), EC 6.2.1.3
   ATP + CoA + laurate <-> AMP + diphosphate + lauroyl-CoA  (peroxisome)
   Genes: A0A0L8RKI1_SACEU

13. acetyl-CoA C-acyltransferase (octanoyl-CoA) (r_0106), EC 2.3.1.16
   3-oxodecanoyl-CoA + CoA -> acetyl-CoA + octanoyl-CoA  (peroxisome)
   Genes: A0A0L8RH01_SACEU

14. fatty-acid--CoA ligase (octanoate) (r_0410), EC 6.2.1.3
   ATP + CoA + octanoate <-> AMP + diphosphate + octanoyl-CoA  (peroxisome)
   Genes: A0A0L8RKI1_SACEU

15. acyl-CoA oxidase (octanoyl-CoA) (r_2238), EC 1.3.3.6
   octanoyl-CoA + oxygen -> hydrogen peroxide + trans-oct-2-enoyl-CoA  (peroxisome)
   Genes: A0A0L8RJI5_SACEU

16. acetyl-CoA C-acyltransferase (decanoyl-CoA) (r_0107), EC 2.3.1.16
   3-oxolauroyl-CoA + CoA -> acetyl-CoA + decanoyl-CoA  (peroxisome)
   Genes: A0A0L8RH01_SACEU

17. acyl-CoA oxidase (decanoyl-CoA) (r_0120), EC 1.3.3.6
   decanoyl-CoA + oxygen -> hydrogen peroxide + trans-dec-2-enoyl-CoA  (peroxisome)
   Genes: A0A0L8RJI5_SACEU

18. fatty-acid--CoA ligase (decanoate) (r_0399), EC 6.2.1.3
   ATP + CoA + decanoate <-> AMP + decanoyl-CoA + diphosphate  (peroxisome)
   Genes: A0A0L8RKI1_SACEU

19. alanine glyoxylate aminotransferase (r_0156), EC 2.6.1.44
   glyoxylate + L-alanine -> L-glycine + pyruvate  (cytoplasm)
   Genes: A0A0L8RKW9_SACEU

20. carnitine O-acetyltransferase (r_0252), EC 2.3.1.7
   (R)-carnitine + acetyl-CoA -> CoA + O-acetylcarnitine  (cytoplasm)
   Genes: A0A0L8RLW7_SACEU or Saccharomyces_eubayanus@Seq_2431 or A0A0L8RLD2_SACEU

21. carnitine O-acetyltransferase (r_0254), EC 2.3.1.7
   CoA + O-acetylcarnitine -> (R)-carnitine + acetyl-CoA  (mitochondrion)
   Genes: A0A0L8RCX7_SACEU

22. catalase (r_0255), EC 1.11.1.6
   2 hydrogen peroxide -> 2 H2O + oxygen  (cytoplasm)
   Genes: A0A0L8RK92_SACEU

23. catalase (r_0256), EC 1.11.1.6
   2 hydrogen peroxide -> 2 H2O + oxygen  (peroxisome)
   Genes: A0A0L8RPJ1_SACEU

24. isocitrate dehydrogenase (NADP) (r_0659), EC 1.1.1.42
   isocitrate + NADP(+) -> 2-oxoglutarate + CO2 + NADPH  (cytoplasm)
   Genes: A0A0L8RER2_SACEU or A0A0L8RD82_SACEU or A0A0L8RMC1_SACEU

25. mevalonate kinase (atp) (r_0735), EC 2.7.1.36
   (R)-mevalonate + ATP -> (R)-5-phosphomevalonic acid + ADP + H+  (cytoplasm)
   Genes: A0A0L8RDM3_SACEU

26. mevalonate kinase (ctp) (r_0736), EC 2.7.1.36
   (R)-mevalonate + CTP -> (R)-5-phosphomevalonic acid + CDP + H+  (cytoplasm)
   Genes: A0A0L8RDM3_SACEU

27. mevalonate kinase (gtp) (r_0737), EC 2.7.1.36
   (R)-mevalonate + GTP -> (R)-5-phosphomevalonic acid + GDP + H+  (cytoplasm)
   Genes: A0A0L8RDM3_SACEU

28. mevalonate kinase (UTP) (r_0738), EC 2.7.1.36
   (R)-mevalonate + UTP -> (R)-5-phosphomevalonic acid + H+ + UDP  (cytoplasm)
   Genes: A0A0L8RDM3_SACEU

29. NAD diphosphatase (r_0764), EC 3.6.1.22
   H2O + NAD -> AMP + 2 H+ + NMN  (peroxisome)
   Genes: A0A0L8RJC9_SACEU

30. isocitrate dehydrogenase (r_2131), EC 1.1.1.42
   isocitrate + NADP(+) -> 2-oxoglutarate + CO2 + NADPH  (mitochondrion)
   Genes: A0A0L8RER2_SACEU or A0A0L8RD82_SACEU or A0A0L8RMC1_SACEU

31. fatty-acid--CoA ligase (dodecanoate), ER membrane (r_2194), EC 6.2.1.3
   CoA + ATP + laurate <-> lauroyl-CoA + AMP + diphosphate  (endoplasmic reticulum membrane)
   Genes: A0A0L8REC8_SACEU or A0A0L8RBG6_SACEU

32. fatty-acid--CoA ligase (tetradecanoate), ER membrane (r_2195), EC 6.2.1.3
   CoA + ATP + myristate <-> myristoyl-CoA + AMP + diphosphate  (endoplasmic reticulum membrane)
   Genes: A0A0L8REC8_SACEU or A0A0L8RBG6_SACEU

33. fatty-acid--CoA ligase (hexadecanoate), ER membrane (r_2196), EC 6.2.1.3
   CoA + ATP + palmitate <-> palmitoyl-CoA + AMP + diphosphate  (endoplasmic reticulum membrane)
   Genes: A0A0L8REC8_SACEU or A0A0L8RBG6_SACEU

34. fatty-acid--CoA ligase (hexadecenoate), ER membrane (r_2197), EC 6.2.1.3
   CoA + ATP + palmitoleate <-> palmitoleoyl-CoA(4-) + AMP + diphosphate  (endoplasmic reticulum membrane)
   Genes: A0A0L8REC8_SACEU or A0A0L8RBG6_SACEU

35. fatty-acid--CoA ligase (octadecanoate), ER membrane (r_2198), EC 6.2.1.3
   CoA + ATP + stearate <-> stearoyl-CoA + AMP + diphosphate  (endoplasmic reticulum membrane)
   Genes: A0A0L8REC8_SACEU or A0A0L8RBG6_SACEU

36. fatty-acid--CoA ligase (octadecenoate), ER membrane (r_2199), EC 6.2.1.3
   CoA + ATP + oleate <-> oleoyl-CoA + AMP + diphosphate  (endoplasmic reticulum membrane)
   Genes: A0A0L8REC8_SACEU or A0A0L8RBG6_SACEU

37. fatty-acid--CoA ligase (dodecanoate), lipid particle (r_2200), EC 6.2.1.3
   CoA + ATP + laurate <-> diphosphate + AMP + lauroyl-CoA  (lipid particle)
   Genes: A0A0L8REC8_SACEU or A0A0L8RBG6_SACEU

38. fatty-acid--CoA ligase (tetradecanoate), lipid particle (r_2201), EC 6.2.1.3
   CoA + ATP + myristate <-> diphosphate + AMP + myristoyl-CoA  (lipid particle)
   Genes: A0A0L8REC8_SACEU or A0A0L8RBG6_SACEU

39. fatty-acid--CoA ligase (hexadecanoate), lipid particle (r_2202), EC 6.2.1.3
   CoA + ATP + palmitate <-> diphosphate + AMP + palmitoyl-CoA  (lipid particle)
   Genes: A0A0L8REC8_SACEU or A0A0L8RBG6_SACEU

40. fatty-acid--CoA ligase (hexadecenoate), lipid particle (r_2203), EC 6.2.1.3
   CoA + ATP + palmitoleate <-> diphosphate + AMP + palmitoleoyl-CoA(4-)  (lipid particle)
   Genes: A0A0L8REC8_SACEU or A0A0L8RBG6_SACEU

41. fatty-acid--CoA ligase (octadecanoate), lipid particle (r_2204), EC 6.2.1.3
   CoA + ATP + stearate <-> diphosphate + AMP + stearoyl-CoA  (lipid particle)
   Genes: A0A0L8REC8_SACEU or A0A0L8RBG6_SACEU

42. fatty-acid--CoA ligase (octadecenoate), lipid particle (r_2205), EC 6.2.1.3
   CoA + ATP + oleate <-> diphosphate + AMP + oleoyl-CoA  (lipid particle)
   Genes: A0A0L8REC8_SACEU or A0A0L8RBG6_SACEU

43. fatty-acid--CoA ligase (hexadecenoate), peroxisome (r_2206), EC 6.2.1.3
   ATP + CoA + palmitoleate <-> AMP + diphosphate + palmitoleoyl-CoA(4-)  (peroxisome)
   Genes: A0A0L8RKI1_SACEU

44. acyl-CoA oxidase (palmitoleoyl-CoA) (r_2242), EC 1.3.3.6
   oxygen + palmitoleoyl-CoA(4-) -> hydrogen peroxide + trans-2,cis-9-hexadecadienoyl-CoA  (peroxisome)
   Genes: A0A0L8RJI5_SACEU

45. fatty-acid--CoA ligase (octadecanoate), peroxisome (r_2207), EC 6.2.1.3
   ATP + CoA + stearate <-> AMP + diphosphate + stearoyl-CoA  (peroxisome)
   Genes: A0A0L8RKI1_SACEU

46. acyl-CoA oxidase (octadecanoyl-CoA) (r_0124), EC 1.3.3.6
   oxygen + stearoyl-CoA -> hydrogen peroxide + trans-octadec-2-enoyl-CoA  (peroxisome)
   Genes: A0A0L8RJI5_SACEU

47. fatty-acid--CoA ligase (octadecenoate), peroxisome (r_2208), EC 6.2.1.3
   ATP + CoA + oleate <-> AMP + diphosphate + oleoyl-CoA  (peroxisome)
   Genes: A0A0L8RKI1_SACEU

48. acyl-CoA oxidase (oleoyl-CoA) (r_2245), EC 1.3.3.6
   oleoyl-CoA + oxygen -> hydrogen peroxide + trans-2,cis-9-octadecadienoyl-CoA  (peroxisome)
   Genes: A0A0L8RJI5_SACEU

49. fatty-acid--CoA ligase (arachidate), cell envelope (r_2209), EC 6.2.1.3
   ATP + CoA + arachidate <-> AMP + diphosphate + icosanoyl-CoA  (cell envelope)
   Genes: A0A0L8REC8_SACEU or A0A0L8RBG6_SACEU

50. fatty-acid--CoA ligase (behenate), cell envelope (r_2210), EC 6.2.1.3
   ATP + CoA + behenate <-> AMP + diphosphate + docosanoyl-CoA  (cell envelope)
   Genes: A0A0L8REC8_SACEU or A0A0L8RBG6_SACEU

51. fatty-acid--CoA ligase (lignoceric acid), cell envelope (r_2211), EC 6.2.1.3
   ATP + CoA + lignoceric acid <-> AMP + diphosphate + tetracosanoyl-CoA  (cell envelope)
   Genes: A0A0L8REC8_SACEU or A0A0L8RBG6_SACEU

52. fatty-acid--CoA ligase (cerotic acid), cell envelope (r_2212), EC 6.2.1.3
   ATP + CoA + cerotic acid <-> AMP + diphosphate + hexacosanoyl-CoA  (cell envelope)
   Genes: A0A0L8REC8_SACEU or A0A0L8RBG6_SACEU

53. acetyl-CoA C-acyltransferase (acetyl-CoA) (r_2283), EC 2.3.1.16
   CoA + acetoacetyl-CoA -> 2 acetyl-CoA  (peroxisome)
   Genes: A0A0L8RH01_SACEU

54. acetyl-CoA C-acyltransferase (butanoyl-CoA) (r_2284), EC 2.3.1.16
   CoA + 3-oxohexanoyl-CoA -> acetyl-CoA + butanoyl-CoA  (peroxisome)
   Genes: A0A0L8RH01_SACEU

55. acyl-CoA oxidase (butanoyl-CoA) (r_2236), EC 1.3.3.6
   oxygen + butanoyl-CoA -> hydrogen peroxide + but-2-enoyl-CoA  (peroxisome)
   Genes: A0A0L8RJI5_SACEU

56. acetyl-CoA C-acyltransferase (hexanoyl-CoA) (r_2285), EC 2.3.1.16
   CoA + 3-oxooctanoyl-CoA -> acetyl-CoA + hexanoyl-CoA  (peroxisome)
   Genes: A0A0L8RH01_SACEU

57. acyl-CoA oxidase (hexanoyl-CoA) (r_2237), EC 1.3.3.6
   oxygen + hexanoyl-CoA -> hydrogen peroxide + trans-hex-2-enoyl-CoA  (peroxisome)
   Genes: A0A0L8RJI5_SACEU

58. acetyl-CoA C-acyltransferase (stearoyl-CoA) (r_2286), EC 2.3.1.16
   CoA + 3-oxoicosanoyl-CoA -> acetyl-CoA + stearoyl-CoA  (peroxisome)
   Genes: A0A0L8RH01_SACEU

59. acetyl-CoA C-acyltransferase (icosanoyl-CoA) (r_2287), EC 2.3.1.16
   CoA + 3-oxodocosanoyl-CoA -> acetyl-CoA + icosanoyl-CoA  (peroxisome)
   Genes: A0A0L8RH01_SACEU

60. acyl-CoA oxidase (icosanoyl-CoA) (r_2239), EC 1.3.3.6
   oxygen + icosanoyl-CoA -> hydrogen peroxide + trans-icos-2-enoyl-CoA  (peroxisome)
   Genes: A0A0L8RJI5_SACEU

61. acetyl-CoA C-acyltransferase (docosanoyl-CoA) (r_2288), EC 2.3.1.16
   CoA + 3-oxotetracosanoyl-CoA -> acetyl-CoA + docosanoyl-CoA  (peroxisome)
   Genes: A0A0L8RH01_SACEU

62. acyl-CoA oxidase (docosanoyl-CoA) (r_2240), EC 1.3.3.6
   oxygen + docosanoyl-CoA -> hydrogen peroxide + trans-docos-2-enoyl-CoA  (peroxisome)
   Genes: A0A0L8RJI5_SACEU

63. acetyl-CoA C-acyltransferase (cis-tetradec-7-enoyl-CoA) (r_2289), EC 2.3.1.16
   CoA + 3-oxo-cis-hexadec-9-enoyl-CoA -> acetyl-CoA + cis-tetradec-7-enoyl-CoA  (peroxisome)
   Genes: A0A0L8RH01_SACEU

64. acyl-CoA oxidase (cis-tetradec-7-enoyl-CoA) (r_2243), EC 1.3.3.6
   oxygen + cis-tetradec-7-enoyl-CoA -> hydrogen peroxide + trans-2,cis-7-tetradecadienoyl-CoA  (peroxisome)
   Genes: A0A0L8RJI5_SACEU

65. acetyl-CoA C-acyltransferase (cis-dodec-5-enoyl-CoA) (r_2290), EC 2.3.1.16
   CoA + 3-oxo-cis-tetradec-7-enoyl-CoA -> acetyl-CoA + cis-dodec-5-enoyl-CoA  (peroxisome)
   Genes: A0A0L8RH01_SACEU

66. acyl-CoA oxidase (cis-dodec-5-enoyl-CoA) (r_2244), EC 1.3.3.6
   oxygen + cis-dodec-5-enoyl-CoA -> hydrogen peroxide + trans-2,cis-5-dodecadienoyl-CoA  (peroxisome)
   Genes: A0A0L8RJI5_SACEU

67. delta3,delta2-enoyl-CoA isomerase (trans-2,cis-5-dodecadienoyl-CoA) (r_2296), EC 5.3.3.8
   trans-2,cis-5-dodecadienoyl-CoA -> trans-3,cis-5-dodecadienoyl-CoA  (peroxisome)
   Genes: A0A0L8RBW4_SACEU or A0A0L8REU7_SACEU

68. acetyl-CoA C-acyltransferase (cis-dec-3-enoyl-CoA) (r_2291), EC 2.3.1.16
   CoA + 3-oxo-cis-dodec-5-enoyl-CoA -> acetyl-CoA + cis-dec-3-enoyl-CoA  (peroxisome)
   Genes: A0A0L8RH01_SACEU

69. delta3,delta2-enoyl-CoA isomerase (cis-dec-3-enoyl-CoA) (r_2295), EC 5.3.3.8
   cis-dec-3-enoyl-CoA -> trans-dec-2-enoyl-CoA  (peroxisome)
   Genes: A0A0L8RBW4_SACEU or A0A0L8REU7_SACEU

70. acetyl-CoA C-acyltransferase (cis-hexadec-7-enoyl-CoA) (r_2292), EC 2.3.1.16
   CoA + 3-oxo-cis-octadec-9-enoyl-CoA -> acetyl-CoA + cis-hexadec-7-enoyl-CoA  (peroxisome)
   Genes: A0A0L8RH01_SACEU

71. acyl-CoA oxidase (cis-hexadec-7-enoyl-CoA) (r_2246), EC 1.3.3.6
   oxygen + cis-hexadec-7-enoyl-CoA -> hydrogen peroxide + trans-2,cis-7-hexadecadienoyl-CoA  (peroxisome)
   Genes: A0A0L8RJI5_SACEU

72. acetyl-CoA C-acyltransferase (cis-tetradec-5-enoyl-CoA) (r_2293), EC 2.3.1.16
   CoA + 3-oxo-cis-hexadec-7-enoyl-CoA -> acetyl-CoA + cis-tetradec-5-enoyl-CoA  (peroxisome)
   Genes: A0A0L8RH01_SACEU

73. acyl-CoA oxidase (cis-tetradec-5-enoyl-CoA) (r_2247), EC 1.3.3.6
   oxygen + cis-tetradec-5-enoyl-CoA -> hydrogen peroxide + trans-2,cis-5-tetradecadienoyl-CoA  (peroxisome)
   Genes: A0A0L8RJI5_SACEU

74. delta3,delta2-enoyl-CoA isomerase (trans-2,cis-5-tetradecadienoyl-CoA) (r_2299), EC 5.3.3.8
   trans-2,cis-5-tetradecadienoyl-CoA -> trans-3,cis-5-tetradecadienoyl-CoA  (peroxisome)
   Genes: A0A0L8RBW4_SACEU or A0A0L8REU7_SACEU

75. acetyl-CoA C-acyltransferase (cis-dodec-3-enoyl-CoA) (r_2294), EC 2.3.1.16
   CoA + 3-oxo-cis-tetradec-5-enoyl-CoA -> acetyl-CoA + cis-dodec-3-enoyl-CoA  (peroxisome)
   Genes: A0A0L8RH01_SACEU

76. delta3,delta2-enoyl-CoA isomerase (cis-dodec-3-enoyl-CoA) (r_2298), EC 5.3.3.8
   cis-dodec-3-enoyl-CoA -> trans-dodec-2-enoyl-CoA  (peroxisome)
   Genes: A0A0L8RBW4_SACEU or A0A0L8REU7_SACEU

77. 2,4-dienoyl-CoA reductase (trans-2,trans-4-dodecadienoyl-CoA) (r_2303), EC 1.3.1.34
   H+ + NADPH + trans-2,trans-4-dodecadienoyl-CoA -> NADP(+) + trans-dodec-3-enoyl-CoA  (peroxisome)
   Genes: A0A0L8RC01_SACEU

78. isocitrate dehydrogenase (NADP+), peroxisomal (r_0661), EC 1.1.1.42
   isocitrate + NADP(+) -> 2-oxoglutarate + CO2 + NADPH  (peroxisome)
   Genes: A0A0L8RER2_SACEU or A0A0L8RD82_SACEU or A0A0L8RMC1_SACEU

79. delta3,delta2-enoyl-CoA isomerase (trans-dodec-3-enoyl-CoA) (r_2297), EC 5.3.3.8
   trans-dodec-3-enoyl-CoA -> trans-dodec-2-enoyl-CoA  (peroxisome)
   Genes: A0A0L8RBW4_SACEU or A0A0L8REU7_SACEU

80. 2,4-dienoyl-CoA reductase (trans-2,trans-4-tetradecadienoyl-CoA) (r_2304), EC 1.3.1.34
   H+ + NADPH + trans-2,trans-4-tetradecadienoyl-CoA -> NADP(+) + trans-tetradec-3-enoyl-CoA  (peroxisome)
   Genes: A0A0L8RC01_SACEU

81. delta3,delta2-enoyl-CoA isomerase (trans-tetradec-3-enoyl-CoA) (r_2300), EC 5.3.3.8
   trans-tetradec-3-enoyl-CoA -> trans-tetradec-2-enoyl-CoA  (peroxisome)
   Genes: A0A0L8RBW4_SACEU or A0A0L8REU7_SACEU

82. fatty acyl-CoA transport via ABC system (C12:0) (r_2219)
   ATP [cytoplasm] + H2O [cytoplasm] + lauroyl-CoA [cytoplasm] -> ADP [cytoplasm] + H+ [cytoplasm] + lauroyl-CoA [peroxisome] + phosphate [cytoplasm]
   Genes: A0A0L8RFD6_SACEU and A0A0L8RAG0_SACEU

83. fatty acyl-CoA transport via ABC system (C14:0) (r_2220)
   ATP [cytoplasm] + H2O [cytoplasm] + myristoyl-CoA [cytoplasm] -> ADP [cytoplasm] + H+ [cytoplasm] + myristoyl-CoA [peroxisome] + phosphate [cytoplasm]
   Genes: A0A0L8RFD6_SACEU and A0A0L8RAG0_SACEU

84. fatty acyl-CoA transport via ABC system (C16:0) (r_2221)
   ATP [cytoplasm] + H2O [cytoplasm] + palmitoyl-CoA [cytoplasm] -> ADP [cytoplasm] + H+ [cytoplasm] + palmitoyl-CoA [peroxisome] + phosphate [cytoplasm]
   Genes: A0A0L8RFD6_SACEU and A0A0L8RAG0_SACEU

85. fatty acyl-CoA transport via ABC system (C16:1) (r_2222)
   ATP [cytoplasm] + H2O [cytoplasm] + palmitoleoyl-CoA(4-) [cytoplasm] -> ADP [cytoplasm] + H+ [cytoplasm] + phosphate [cytoplasm] + palmitoleoyl-CoA(4-) [peroxisome]
   Genes: A0A0L8RFD6_SACEU and A0A0L8RAG0_SACEU

86. fatty acyl-CoA transport via ABC system (C18:0) (r_2223)
   ATP [cytoplasm] + H2O [cytoplasm] + stearoyl-CoA [cytoplasm] -> ADP [cytoplasm] + H+ [cytoplasm] + phosphate [cytoplasm] + stearoyl-CoA [peroxisome]
   Genes: A0A0L8RFD6_SACEU and A0A0L8RAG0_SACEU

87. fatty acyl-CoA transport via ABC system (C18:1) (r_2224)
   ATP [cytoplasm] + H2O [cytoplasm] + oleoyl-CoA [cytoplasm] -> ADP [cytoplasm] + H+ [cytoplasm] + oleoyl-CoA [peroxisome] + phosphate [cytoplasm]
   Genes: A0A0L8RFD6_SACEU and A0A0L8RAG0_SACEU

88. fatty acyl-CoA transport via ABC system (C20:0) (r_2225)
   ATP [cytoplasm] + H2O [cytoplasm] + icosanoyl-CoA [cytoplasm] -> ADP [cytoplasm] + H+ [cytoplasm] + phosphate [cytoplasm] + icosanoyl-CoA [peroxisome]
   Genes: A0A0L8RFD6_SACEU and A0A0L8RAG0_SACEU

89. fatty acyl-CoA transport via ABC system (C22:0) (r_2226)
   ATP [cytoplasm] + H2O [cytoplasm] + docosanoyl-CoA [cytoplasm] -> ADP [cytoplasm] + H+ [cytoplasm] + phosphate [cytoplasm] + docosanoyl-CoA [peroxisome]
   Genes: A0A0L8RFD6_SACEU and A0A0L8RAG0_SACEU

90. fatty acyl-CoA transport via ABC system (C24:0) (r_2227)
   ATP [cytoplasm] + H2O [cytoplasm] + tetracosanoyl-CoA [cytoplasm] -> ADP [cytoplasm] + H+ [cytoplasm] + phosphate [cytoplasm] + tetracosanoyl-CoA [peroxisome]
   Genes: A0A0L8RFD6_SACEU and A0A0L8RAG0_SACEU

91. fatty acyl-CoA transport via ABC system (C26:0) (r_2228)
   ATP [cytoplasm] + H2O [cytoplasm] + hexacosanoyl-CoA [cytoplasm] -> ADP [cytoplasm] + H+ [cytoplasm] + hexacosanoyl-CoA [peroxisome] + phosphate [cytoplasm]
   Genes: A0A0L8RFD6_SACEU and A0A0L8RAG0_SACEU

92. acyl-CoA oxidase (hexacosanoyl-CoA) (r_0122), EC 1.3.3.6
   hexacosanoyl-CoA + oxygen -> hydrogen peroxide + trans-hexacos-2-enoyl-CoA  (peroxisome)
   Genes: A0A0L8RJI5_SACEU

Genes: A0A0L8RH01_SACEU, A0A0L8RJI5_SACEU, A0A0L8RKW9_SACEU, A0A0L8RLW7_SACEU, Saccharomyces_eubayanus@Seq_2431, A0A0L8RLD2_SACEU, A0A0L8RCX7_SACEU, A0A0L8RK92_SACEU, A0A0L8RPJ1_SACEU, A0A0L8RKI1_SACEU, A0A0L8RER2_SACEU, A0A0L8RD82_SACEU, A0A0L8RMC1_SACEU, A0A0L8RDM3_SACEU, A0A0L8RJC9_SACEU, A0A0L8REC8_SACEU, A0A0L8RBG6_SACEU, A0A0L8RBW4_SACEU, A0A0L8REU7_SACEU, A0A0L8RC01_SACEU, A0A0L8RFD6_SACEU, A0A0L8RAG0_SACEU